Organism: Flavobacterium araucananum. Proteins placed by automatic annotation (unreviewed entries).

Member: molybdopterin adenylyltransferase (EC 2.7.7.75). Genes: B0A64_23150 (A0A227NIM0)
  molybdopterin + ATP + H(+) = adenylyl-molybdopterin + diphosphate [RHEA:31331]
Member: molybdopterin molybdotransferase (EC 2.10.1.1). Genes: B0A64_23185 (A0A227NIG3)
  adenylyl-molybdopterin + molybdate = Mo-molybdopterin + AMP + H(+) [RHEA:35047]
Member: GTP 3',8-cyclase (EC 4.1.99.22). Genes: B0A64_23145 (A0A227NIP3)
  GTP + AH2 + S-adenosyl-L-methionine = (8S)-3',8-cyclo-7,8-dihydroguanosine 5'-triphosphate + 5'-deoxyadenosine + L-methionine + A + H(+) [RHEA:49576]

Pathway: molybdopterin biosynthesis (cofactor biosynthesis) in Flavobacterium araucananum.
